MapMan bin: RNA biosynthesis > RNA polymerase II-dependent transcription > transcription initiation
Species: Salvia bowleyana
Database: MapMan bin assignment (PLAZA 5.0)
Identifier: 15.3.3
Parent bin: RNA biosynthesis > RNA polymerase II-dependent transcription
Child terms with annotated genes: RNA biosynthesis > RNA polymerase II-dependent transcription > transcription initiation > TFIIa basal transcription factor heterodimer (4); RNA biosynthesis > RNA polymerase II-dependent transcription > transcription initiation > basal transcription factor (TFIIb) (2); RNA biosynthesis > RNA polymerase II-dependent transcription > transcription initiation > TFIIe basal transcription factor heterodimer (5); RNA biosynthesis > RNA polymerase II-dependent transcription > transcription initiation > TFIIf basal transcription factor heterodimer (3); RNA biosynthesis > RNA polymerase II-dependent transcription > transcription initiation > TFIIh basal transcription factor complex (11); RNA biosynthesis > RNA polymerase II-dependent transcription > transcription initiation > TATA box-binding protein (TBP) regulation (4); RNA biosynthesis > RNA polymerase II-dependent transcription > transcription initiation > SNAP snRNA transcription factor complex (2)

RNA biosynthesis > RNA polymerase II-dependent transcription > transcription initiation > TFIIa basal transcription factor heterodimer (4):
SalBow6G5818, SalBow6G3832, SalBow3G1925, SalBow2G2908

RNA biosynthesis > RNA polymerase II-dependent transcription > transcription initiation > basal transcription factor (TFIIb) (2):
- SalBow6G3994
- SalBow6G2437

RNA biosynthesis > RNA polymerase II-dependent transcription > transcription initiation > TFIIe basal transcription factor heterodimer (5):
SalBow1G5101, SalBow5G2014, SalBow5G2552, SalBow6G3200, SalBow7G4400

RNA biosynthesis > RNA polymerase II-dependent transcription > transcription initiation > TFIIf basal transcription factor heterodimer (3):
- SalBow3G0060
- SalBow8G2127
- SalBow8G5272

RNA biosynthesis > RNA polymerase II-dependent transcription > transcription initiation > TFIIh basal transcription factor complex (11):
- SalBow3G0912
- SalBow6G6939
- SalBow3G0169
- SalBow7G1071
- SalBow1G5824
- SalBow3G1513
- SalBow7G3475
- SalBow5G4682
- SalBow1G4213
- SalBow4G1053
- SalBow7G0803

RNA biosynthesis > RNA polymerase II-dependent transcription > transcription initiation > TATA box-binding protein (TBP) regulation (4):
- SalBow3G1159
- SalBow1G3465
- SalBow4G3014
- SalBow5G4794

RNA biosynthesis > RNA polymerase II-dependent transcription > transcription initiation > SNAP snRNA transcription factor complex (2):
- SalBow1G4424
- SalBow1G8605
